# Multi-process regulation > ROP-GTPase regulatory system > RopGAP GTPase-activating activities > ROP-activating protein (RopGAP)

Organism: Cucumis sativus
Source: MapMan bin assignment (MapMan store resource 536)

Genes assigned to this bin (4):
csav3_3g007720, csav3_7g028340, csav3_3g037380, csav3_6g038360

Identifier: 27.5.2.1
Parent bin: Multi-process regulation > ROP-GTPase regulatory system > RopGAP GTPase-activating activities
